Terpenoid backbone biosynthesis - Roseobacter fucihabitans
KEGG pathway rfu00900
Organism: Roseobacter fucihabitans (Prokaryotes > Bacteria > Alphaproteobacteria > Roseobacter)
Genes are placed on KEGG's reference pathway by orthology. The organism may not use every step.
Class: Metabolism > Metabolism of terpenoids and polyketides

Terpenoids, also known as isoprenoids, are a large class of natural products consisting of isoprene (C5) units. There are two biosynthetic pathways, the mevalonate pathway and the non-mevalonate pathway or the MEP/DOXP pathway, for the terpenoid building blocks: isopentenyl diphosphate (IPP) and dimethylallyl diphosphate (DMAPP). The action of prenyltransferases then generates higher-order building blocks: geranyl diphosphate (GPP), farsenyl diphosphate (FPP), and geranylgeranyl diphosphate (GGPP), which are the precursors of monoterpenoids (C10), sesquiterpenoids (C15), and diterpenoids (C20), respectively. Condensation of these building blocks gives rise to the precursors of sterols (C30) and carotenoids (C40). The MEP/DOXP pathway is absent in higher animals and fungi, but in green plants the MEP/DOXP and mevalonate pathways co-exist in separate cellular compartments. The MEP/DOXP pathway, operating in the plastids, is responsible for the formation of essential oil monoterpenes and linalyl acetate, some sesquiterpenes, diterpenes, and carotenoids and phytol. The mevalonate pathway, operating in the cytosol, gives rise to triterpenes, sterols, and most sesquiterpenes.

## C10-C20 isoprenoid biosynthesis, bacteria (module M00364, complete in this genome)
1) Dimethylallyl diphosphate + Isopentenyl diphosphate => Geranyl diphosphate. Dimethylallyl diphosphate + Isopentenyl diphosphate <=> Diphosphate + Geranyl diphosphate (R01658, EC 2.5.1.1). Catalysed by farnesyl diphosphate synthase: ispA (ROLI_005400); geranylgeranyl diphosphate synthase, type II: ROLI_040970.
2) Geranyl diphosphate + Isopentenyl diphosphate => trans,trans-Farnesyl diphosphate. Geranyl diphosphate + Isopentenyl diphosphate <=> Diphosphate + trans,trans-Farnesyl diphosphate (R02003, EC 2.5.1.10). Catalysed by farnesyl diphosphate synthase: ispA; geranylgeranyl diphosphate synthase, type II: ROLI_040970.
3) trans,trans-Farnesyl diphosphate + Isopentenyl diphosphate => Geranylgeranyl diphosphate. trans,trans-Farnesyl diphosphate + Isopentenyl diphosphate <=> Diphosphate + Geranylgeranyl diphosphate (R02061, EC 2.5.1.29). Catalysed by geranylgeranyl diphosphate synthase, type II: ROLI_040970.

## C5 isoprenoid biosynthesis, non-mevalonate pathway (module M00096, partly present)
1) D-Glyceraldehyde 3-phosphate + Pyruvate <=> 1-Deoxy-D-xylulose 5-phosphate. Pyruvate + D-Glyceraldehyde 3-phosphate <=> 1-Deoxy-D-xylulose 5-phosphate + CO2 (R05636, EC 2.2.1.7). Catalysed by 1-deoxy-D-xylulose-5-phosphate synthase: dxs_1 (ROLI_005390), dxs_4 (ROLI_040820).
2) 1-Deoxy-D-xylulose 5-phosphate => 2-C-Methyl-D-erythritol 4-phosphate. 2-C-Methyl-D-erythritol 4-phosphate + NADP+ <=> 1-Deoxy-D-xylulose 5-phosphate + NADPH + H+ (R05688, EC 1.1.1.267). Catalysed by 1-deoxy-D-xylulose-5-phosphate reductoisomerase: dxr (ROLI_023400).
3) 2-C-Methyl-D-erythritol 4-phosphate => 4-(Cytidine 5'-diphospho)-2-C-methyl-D-erythritol. 2-C-Methyl-D-erythritol 4-phosphate + CTP <=> 4-(Cytidine 5'-diphospho)-2-C-methyl-D-erythritol + Diphosphate (R05633, EC 2.7.7.60). Catalysed by 2-C-methyl-D-erythritol 4-phosphate cytidylyltransferase: ispD (ROLI_021740).
4) 4-(Cytidine 5'-diphospho)-2-C-methyl-D-erythritol => 2-Phospho-4-(cytidine 5'-diphospho)-2-C-methyl-D-erythritol. 4-(Cytidine 5'-diphospho)-2-C-methyl-D-erythritol + ATP <=> 2-Phospho-4-(cytidine 5'-diphospho)-2-C-methyl-D-erythritol + ADP (R05634, EC 2.7.1.148). Catalysed by 4-diphosphocytidyl-2-C-methyl-D-erythritol kinase: ispE (ROLI_006900).
5) 2-Phospho-4-(cytidine 5'-diphospho)-2-C-methyl-D-erythritol => 2-C-Methyl-D-erythritol 2,4-cyclodiphosphate. Reaction R05637. No gene is listed for this step.
6) 2-C-Methyl-D-erythritol 2,4-cyclodiphosphate => 1-Hydroxy-2-methyl-2-butenyl 4-diphosphate. 2-C-Methyl-D-erythritol 2,4-cyclodiphosphate + 2 Reduced ferredoxin <=> 1-Hydroxy-2-methyl-2-butenyl 4-diphosphate + H2O + 2 Oxidized ferredoxin (R08689, EC 1.17.7.1). Catalysed by (E)-4-hydroxy-3-methylbut-2-enyl-diphosphate synthase: ispG (ROLI_022790). Alternatively: 1-Hydroxy-2-methyl-2-butenyl 4-diphosphate + H2O + Oxidized flavodoxin <=> 2-C-Methyl-D-erythritol 2,4-cyclodiphosphate + Reduced flavodoxin (R10859, EC 1.17.7.3). Catalysed by (E)-4-hydroxy-3-methylbut-2-enyl-diphosphate synthase: ispG.
7) 1-Hydroxy-2-methyl-2-butenyl 4-diphosphate => Isopentenyl diphosphate. 1-Hydroxy-2-methyl-2-butenyl 4-diphosphate + 2 Reduced ferredoxin + 2 H+ <=> Isopentenyl diphosphate + 2 Oxidized ferredoxin + H2O (R05884, EC 1.17.7.4). Catalysed by 4-hydroxy-3-methylbut-2-en-1-yl diphosphate reductase: ispH (ROLI_004700).
8) Isopentenyl diphosphate <=> Dimethylallyl diphosphate (R01123, EC 5.3.3.2). Catalysed by isopentenyl-diphosphate Delta-isomerase: idi (ROLI_002410).

## Further reactions
* Acetyl-CoA <=> Acetoacetyl-CoA. 2 Acetyl-CoA <=> CoA + Acetoacetyl-CoA (R00238, EC 2.3.1.9). Catalysed by acetyl-CoA C-acetyltransferase: thlA (ROLI_003450), phaA_1 (ROLI_006990), phaA_2 (ROLI_026880), fadA (ROLI_032500), bktB (ROLI_045040).
* 1-Hydroxy-2-methyl-2-butenyl 4-diphosphate => Dimethylallyl diphosphate. Dimethylallyl diphosphate + 2 Oxidized ferredoxin + H2O <=> 1-Hydroxy-2-methyl-2-butenyl 4-diphosphate + 2 Reduced ferredoxin + 2 H+ (R08210, EC 1.17.7.4). Catalysed by 4-hydroxy-3-methylbut-2-en-1-yl diphosphate reductase: ispH.
* trans,trans-Farnesyl diphosphate => di-trans,poly-cis-Undecaprenyl diphosphate. trans,trans-Farnesyl diphosphate + 8 Isopentenyl diphosphate <=> di-trans,poly-cis-Undecaprenyl diphosphate + 8 Diphosphate (R06447, EC 2.5.1.31). Catalysed by undecaprenyl diphosphate synthase: ispU (ROLI_023420).
* trans,trans-Farnesyl diphosphate => all-trans-Octaprenyl diphosphate. trans,trans-Farnesyl diphosphate + 5 Isopentenyl diphosphate <=> all-trans-Octaprenyl diphosphate + 5 Diphosphate (R09248, EC 2.5.1.90). Catalysed by octaprenyl-diphosphate synthase: ispB (ROLI_006910).
* Geranylgeranyl diphosphate => Phytyl diphosphate. Geranylgeranyl diphosphate + 3 H+ + 3 NADPH <=> Phytyl diphosphate + 3 NADP+ (R02063, EC 1.3.1.83). Catalysed by geranylgeranyl diphosphate/geranylgeranyl-bacteriochlorophyllide a reductase: kmo (ROLI_002420).

## Modules complete in this genome
* C10-C20 isoprenoid biosynthesis, bacteria (M00364)
